Exopolysaccharide biosynthesis - Geodermatophilus obscurus
KEGG pathway gob00543
Organism: Geodermatophilus obscurus (Prokaryotes > Bacteria > Actinomycetota > Geodermatophilus)
Projected from a reference pathway through KEGG orthologs, so not all of it need apply to this organism.
Class: Metabolism > Glycan biosynthesis and metabolism

[Genes]
Gobs_4145: Glycosyl transferase, family 4, conserved region [K02851; EC 2.7.8.33, 2.7.8.35]
